Organism: Homo sapiens

Components:
1. SLC25A52 (Mitochondrial nicotinamide adenine dinucleotide transporter SLC25A52, UniProt Q3SY17)
2. PDPN (Podoplanin, UniProt Q86YL7)
3. EVA1B (Protein eva-1 homolog B, UniProt Q9NVM1)

hu.MAP: huMAP3_04408.1
Evidence: machine learning method evidence used in automatic assertion (ECO:0008004)

Complex: Predicted complex EVA1B-PDPN-SLC25A52
Complex Portal accession: CPX-13950